ecModel_batch_improved (Yeast-Species-GEMs, ec_Saccharomyces_eubayanus_GEM): Biosynthesis of secondary metabolites (part 6 of 6)
Organism: Saccharomyces eubayanus
846 reactions and 267 genes.

720. catalase (No1)
   2 hydrogen peroxide + 2.2222e-09 prot_A0A0L8RK92 => 2 H2O + oxygen  (cytoplasm)
   Genes: A0A0L8RK92_SACEU

721. catalase (No1)
   2 hydrogen peroxide [peroxisome] + 2.2222e-09 prot_A0A0L8RPJ1 [cytoplasm] => 2 H2O [peroxisome] + oxygen [peroxisome]
   Genes: A0A0L8RPJ1_SACEU

722. formaldehyde dehydrogenase (No1)
   formaldehyde + glutathione + NAD + 3.1458e-06 prot_A0A0L8RL32 => H+ + NADH + S-formylglutathione  (cytoplasm)
   Genes: A0A0L8RL32_SACEU

723. glycogen phosphorylase (No1)
   glycogen + phosphate + 5.5006e-06 prot_A0A0L8RAK3 => D-glucose 1-phosphate  (cytoplasm)
   Genes: A0A0L8RAK3_SACEU

724. hexokinase (D-fructose:ATP) (arm)
   ATP + D-fructose => pmet_r_0533  (cytoplasm)
   Genes: A0A0L8RIF7_SACEU or A0A0L8RF89_SACEU or A0A0L8RL34_SACEU

725. hexokinase (D-fructose:ATP) (No1)
   pmet_r_0533 + 4.9781e-06 prot_A0A0L8RIF7 => ADP + D-fructose 6-phosphate + H+  (cytoplasm)
   Genes: A0A0L8RIF7_SACEU

726. hexokinase (D-fructose:ATP) (No2)
   pmet_r_0533 + 4.9781e-06 prot_A0A0L8RF89 => ADP + D-fructose 6-phosphate + H+  (cytoplasm)
   Genes: A0A0L8RF89_SACEU

727. hexokinase (D-fructose:ATP) (No3)
   pmet_r_0533 + 4.9781e-06 prot_A0A0L8RL34 => ADP + D-fructose 6-phosphate + H+  (cytoplasm)
   Genes: A0A0L8RL34_SACEU

728. hexokinase (D-mannose:ATP) (arm)
   ATP + D-mannose => pmet_r_0535  (cytoplasm)
   Genes: A0A0L8RIF7_SACEU or A0A0L8RF89_SACEU or A0A0L8RL34_SACEU

729. hexokinase (D-mannose:ATP) (No1)
   4.9781e-06 prot_A0A0L8RIF7 + pmet_r_0535 => ADP + D-mannose 6-phosphate + H+  (cytoplasm)
   Genes: A0A0L8RIF7_SACEU

730. hexokinase (D-mannose:ATP) (No2)
   4.9781e-06 prot_A0A0L8RF89 + pmet_r_0535 => ADP + D-mannose 6-phosphate + H+  (cytoplasm)
   Genes: A0A0L8RF89_SACEU

731. hexokinase (D-mannose:ATP) (No3)
   4.9781e-06 prot_A0A0L8RL34 + pmet_r_0535 => ADP + D-mannose 6-phosphate + H+  (cytoplasm)
   Genes: A0A0L8RL34_SACEU

732. isocitrate dehydrogenase (NADP+), peroxisomal (arm)
   isocitrate + NADP(+) => pmet_r_0661  (peroxisome)
   Genes: A0A0L8RER2_SACEU or A0A0L8RD82_SACEU or A0A0L8RMC1_SACEU

733. isocitrate dehydrogenase (NADP+), peroxisomal (No1)
   4.7646e-06 prot_A0A0L8RER2 [cytoplasm] + pmet_r_0661 [peroxisome] => 2-oxoglutarate [peroxisome] + CO2 [peroxisome] + NADPH [peroxisome]
   Genes: A0A0L8RER2_SACEU

734. isocitrate dehydrogenase (NADP+), peroxisomal (No2)
   4.7646e-06 prot_A0A0L8RD82 [cytoplasm] + pmet_r_0661 [peroxisome] => 2-oxoglutarate [peroxisome] + CO2 [peroxisome] + NADPH [peroxisome]
   Genes: A0A0L8RD82_SACEU

735. isocitrate dehydrogenase (NADP+), peroxisomal (No3)
   4.7646e-06 prot_A0A0L8RMC1 [cytoplasm] + pmet_r_0661 [peroxisome] => 2-oxoglutarate [peroxisome] + CO2 [peroxisome] + NADPH [peroxisome]
   Genes: A0A0L8RMC1_SACEU

736. nucleoside diphosphate kinase (No1)
   ATP + dADP + 1.3323e-07 prot_A0A0L8RFN4 => ADP + dATP  (cytoplasm)
   Genes: A0A0L8RFN4_SACEU

737. nucleoside diphosphate kinase (No1)
   ATP + dCDP + 1.3323e-07 prot_A0A0L8RFN4 => ADP + dCTP  (cytoplasm)
   Genes: A0A0L8RFN4_SACEU

738. nucleoside diphosphate kinase (No1)
   ATP + dGDP + 1.3323e-07 prot_A0A0L8RFN4 => ADP + dGTP  (cytoplasm)
   Genes: A0A0L8RFN4_SACEU

739. nucleoside diphosphate kinase (No1)
   ATP + dTDP + 2.0886e-05 prot_A0A0L8RFN4 => ADP + dTTP  (cytoplasm)
   Genes: A0A0L8RFN4_SACEU

740. nucleoside diphosphate kinase (No1)
   ATP + GDP + 1.3323e-07 prot_A0A0L8RFN4 => ADP + GTP  (cytoplasm)
   Genes: A0A0L8RFN4_SACEU

741. nucleoside diphosphate kinase (No1)
   ATP + IDP + 1.3323e-07 prot_A0A0L8RFN4 => ADP + ITP  (cytoplasm)
   Genes: A0A0L8RFN4_SACEU

742. nucleoside-diphosphate kinase (ATP:UDP) (No1)
   ATP + UDP + 1.3323e-07 prot_A0A0L8RFN4 => ADP + UTP  (cytoplasm)
   Genes: A0A0L8RFN4_SACEU

743. porphobilinogen synthase (No1)
   2 5-aminolevulinate + 1.7253e-05 prot_A0A0L8RJ32 => H+ + 2 H2O + porphobilinogen  (cytoplasm)
   Genes: A0A0L8RJ32_SACEU

744. hydroxymethylbilane synthase, EC 2.5.1.61
   H2O + 4 porphobilinogen => 4 ammonium + preuroporphyrinogen  (cytoplasm)
   Genes: A0A0L8RL77_SACEU

745. uroporphyrinogen-III synthase, EC 4.2.1.75
   preuroporphyrinogen => H2O + uroporphyrinogen III  (cytoplasm)
   Genes: A0A0L8RBF1_SACEU

746. uroporphyrinogen decarboxylase (uroporphyrinogen III) (No1)
   4 H+ + uroporphyrinogen III + 0.00087627 prot_A0A0L8RP06 => 4 CO2 + coproporphyrinogen III  (cytoplasm)
   Genes: A0A0L8RP06_SACEU

747. coproporphyrinogen oxidase (O2 required), EC 1.3.3.3
   coproporphyrinogen III + 2 H+ + oxygen => 2 CO2 + 2 H2O + protoporphyrinogen  (cytoplasm)
   Genes: A0A0L8RMW2_SACEU

748. proline oxidase (NAD) (No1)
   FAD [mitochondrion] + L-proline [mitochondrion] + 0.00015319 prot_A0A0L8REI8 [cytoplasm] => 1-pyrroline-5-carboxylate [mitochondrion] + FADH2 [mitochondrion]
   Genes: A0A0L8REI8_SACEU

749. protoporphyrinogen oxidase (No1)
   3 oxygen [mitochondrion] + 2 protoporphyrinogen [mitochondrion] + 4.6296e-05 prot_A0A0L8RKD8 [cytoplasm] => 6 H2O [mitochondrion] + 2 protoporphyrin [mitochondrion]
   Genes: A0A0L8RKD8_SACEU

750. ferrochelatase (No1)
   iron(2+) [mitochondrion] + protoporphyrin [mitochondrion] + 0.00092593 prot_A0A0L8RBB5 [cytoplasm] => ferroheme b [mitochondrion] + 2 H+ [mitochondrion]
   Genes: A0A0L8RBB5_SACEU

751. purine-nucleoside phosphorylase (No1)
   nicotinamide ribose + phosphate + 4.9603e-06 prot_A0A0L8REU9 + 4.9603e-06 prot_A0A0L8REN9 + 4.9603e-06 prot_A0A0L8RPK1 => alpha-D-ribose 1-phosphate(2-) + H+ + nicotinamide  (cytoplasm)
   Genes: A0A0L8RPK1_SACEU and A0A0L8REU9_SACEU and A0A0L8REN9_SACEU

752. S-adenosyl-L-methionine:3-hexaprenyl-4,5-dihydroxylate O-methyltransferase (No1)
   3-hexaprenyl-4,5-dihydroxybenzoic acid [mitochondrion] + S-adenosyl-L-methionine [mitochondrion] + 3.9683e-05 prot_A0A0L8RCT4 [cytoplasm] + 3.9683e-05 prot_A0A0L8REN1 [cytoplasm] + 3.9683e-05 prot_A0A0L8RHQ7 [cytoplasm] + 3.9683e-05 prot_A0A0L8RIX4 [cytoplasm] + 3.9683e-05 prot_A0A0L8RK88 [cytoplasm] => 3-hexaprenyl-4-hydroxy-5-methoxybenzoic acid [mitochondrion] + H+ [mitochondrion] + S-adenosyl-L-homocysteine [mitochondrion]
   Genes: A0A0L8RIX4_SACEU and A0A0L8RK88_SACEU and A0A0L8REN1_SACEU and A0A0L8RCT4_SACEU and A0A0L8RHQ7_SACEU

753. tetrahydrofolate aminomethyltransferase (No1)
   5,10-methenyl-THF [mitochondrion] + H2O [mitochondrion] + 3.0899e-07 prot_A0A0L8RDK2 [cytoplasm] + 3.0899e-07 prot_A0A0L8RKX5 [cytoplasm] + 3.0899e-07 prot_A0A0L8RNY4 [cytoplasm] + 3.0899e-07 prot_A0A0L8RPE1 [cytoplasm] => 5-formyltetrahydrofolic acid [mitochondrion] + H+ [mitochondrion]
   Genes: A0A0L8RPE1_SACEU and A0A0L8RNY4_SACEU and A0A0L8RKX5_SACEU and A0A0L8RDK2_SACEU

754. elongase I (3-oxotetradecanoyl-CoA) (No1)
   lauroyl-CoA [endoplasmic reticulum membrane] + malonyl-CoA [endoplasmic reticulum membrane] + H+ [endoplasmic reticulum membrane] + 3.8052e-05 prot_A0A0L8RG70 [cytoplasm] => CO2 [endoplasmic reticulum membrane] + CoA [endoplasmic reticulum membrane] + 3-oxotetradecanoyl-CoA [endoplasmic reticulum membrane]
   Genes: A0A0L8RG70_SACEU

755. PS decarboxylase (1-16:0, 2-16:1), mitochondrial membrane (No1)
   H+ [mitochondrial membrane] + phosphatidyl-L-serine (1-16:0, 2-16:1) [mitochondrial membrane] + 0.0052083 prot_A0A0L8RC11 [cytoplasm] => CO2 [mitochondrial membrane] + phosphatidylethanolamine (1-16:0, 2-16:1) [mitochondrial membrane]
   Genes: A0A0L8RC11_SACEU

756. PS decarboxylase (1-16:1, 2-16:1), mitochondrial membrane (No1)
   H+ [mitochondrial membrane] + phosphatidyl-L-serine (1-16:1, 2-16:1) [mitochondrial membrane] + 0.0052083 prot_A0A0L8RC11 [cytoplasm] => CO2 [mitochondrial membrane] + phosphatidylethanolamine (1-16:1, 2-16:1) [mitochondrial membrane]
   Genes: A0A0L8RC11_SACEU

757. PS decarboxylase (1-18:0, 2-16:1), mitochondrial membrane (No1)
   H+ [mitochondrial membrane] + phosphatidyl-L-serine (1-18:0, 2-16:1) [mitochondrial membrane] + 0.0052083 prot_A0A0L8RC11 [cytoplasm] => CO2 [mitochondrial membrane] + phosphatidylethanolamine (1-18:0, 2-16:1) [mitochondrial membrane]
   Genes: A0A0L8RC11_SACEU

758. PS decarboxylase (1-18:1, 2-16:1), mitochondrial membrane (No1)
   H+ [mitochondrial membrane] + phosphatidyl-L-serine (1-18:1, 2-16:1) [mitochondrial membrane] + 0.0052083 prot_A0A0L8RC11 [cytoplasm] => CO2 [mitochondrial membrane] + phosphatidylethanolamine (1-18:1, 2-16:1) [mitochondrial membrane]
   Genes: A0A0L8RC11_SACEU

759. PS decarboxylase (1-16:0, 2-18:1), mitochondrial membrane (No1)
   H+ [mitochondrial membrane] + phosphatidyl-L-serine (1-16:0, 2-18:1) [mitochondrial membrane] + 0.0052083 prot_A0A0L8RC11 [cytoplasm] => CO2 [mitochondrial membrane] + phosphatidylethanolamine (1-16:0, 2-18:1) [mitochondrial membrane]
   Genes: A0A0L8RC11_SACEU

760. PS decarboxylase (1-16:1, 2-18:1), mitochondrial membrane (No1)
   H+ [mitochondrial membrane] + phosphatidyl-L-serine (1-16:1, 2-18:1) [mitochondrial membrane] + 0.0052083 prot_A0A0L8RC11 [cytoplasm] => CO2 [mitochondrial membrane] + phosphatidylethanolamine (1-16:1, 2-18:1) [mitochondrial membrane]
   Genes: A0A0L8RC11_SACEU

761. PS decarboxylase (1-18:0, 2-18:1), mitochondrial membrane (No1)
   H+ [mitochondrial membrane] + phosphatidyl-L-serine (1-18:0, 2-18:1) [mitochondrial membrane] + 0.0052083 prot_A0A0L8RC11 [cytoplasm] => CO2 [mitochondrial membrane] + phosphatidylethanolamine (1-18:0, 2-18:1) [mitochondrial membrane]
   Genes: A0A0L8RC11_SACEU

762. PS decarboxylase (1-18:1, 2-18:1), mitochondrial membrane (No1)
   H+ [mitochondrial membrane] + phosphatidyl-L-serine (1-18:1, 2-18:1) [mitochondrial membrane] + 0.0052083 prot_A0A0L8RC11 [cytoplasm] => CO2 [mitochondrial membrane] + phosphatidylethanolamine (1-18:1, 2-18:1) [mitochondrial membrane]
   Genes: A0A0L8RC11_SACEU

763. PS decarboxylase (1-16:0, 2-16:1), Golgi membrane (No1)
   phosphatidyl-L-serine (1-16:0, 2-16:1) [Golgi membrane] + H+ [Golgi membrane] + 0.0052083 prot_A0A0L8RJM9 [cytoplasm] => CO2 [Golgi membrane] + phosphatidylethanolamine (1-16:0, 2-16:1) [Golgi membrane]
   Genes: A0A0L8RJM9_SACEU

764. PS decarboxylase (1-16:1, 2-16:1), Golgi membrane (No1)
   H+ [Golgi membrane] + phosphatidyl-L-serine (1-16:1, 2-16:1) [Golgi membrane] + 0.0052083 prot_A0A0L8RJM9 [cytoplasm] => CO2 [Golgi membrane] + phosphatidylethanolamine (1-16:1, 2-16:1) [Golgi membrane]
   Genes: A0A0L8RJM9_SACEU

765. PS decarboxylase (1-18:0, 2-16:1), Golgi membrane (No1)
   H+ [Golgi membrane] + phosphatidyl-L-serine (1-18:0, 2-16:1) [Golgi membrane] + 0.0052083 prot_A0A0L8RJM9 [cytoplasm] => CO2 [Golgi membrane] + phosphatidylethanolamine (1-18:0, 2-16:1) [Golgi membrane]
   Genes: A0A0L8RJM9_SACEU

766. PS decarboxylase (1-18:1, 2-16:1), Golgi membrane (No1)
   H+ [Golgi membrane] + phosphatidyl-L-serine (1-18:1, 2-16:1) [Golgi membrane] + 0.0052083 prot_A0A0L8RJM9 [cytoplasm] => CO2 [Golgi membrane] + phosphatidylethanolamine (1-18:1, 2-16:1) [Golgi membrane]
   Genes: A0A0L8RJM9_SACEU

767. PS decarboxylase (1-16:0, 2-18:1), Golgi membrane (No1)
   H+ [Golgi membrane] + phosphatidyl-L-serine (1-16:0, 2-18:1) [Golgi membrane] + 0.0052083 prot_A0A0L8RJM9 [cytoplasm] => CO2 [Golgi membrane] + phosphatidylethanolamine (1-16:0, 2-18:1) [Golgi membrane]
   Genes: A0A0L8RJM9_SACEU

768. PS decarboxylase (1-16:1, 2-18:1), Golgi membrane (No1)
   H+ [Golgi membrane] + phosphatidyl-L-serine (1-16:1, 2-18:1) [Golgi membrane] + 0.0052083 prot_A0A0L8RJM9 [cytoplasm] => CO2 [Golgi membrane] + phosphatidylethanolamine (1-16:1, 2-18:1) [Golgi membrane]
   Genes: A0A0L8RJM9_SACEU

769. PS decarboxylase (1-18:0, 2-18:1), Golgi membrane (No1)
   H+ [Golgi membrane] + phosphatidyl-L-serine (1-18:0, 2-18:1) [Golgi membrane] + 0.0052083 prot_A0A0L8RJM9 [cytoplasm] => CO2 [Golgi membrane] + phosphatidylethanolamine (1-18:0, 2-18:1) [Golgi membrane]
   Genes: A0A0L8RJM9_SACEU

770. PS decarboxylase (1-18:1, 2-18:1), Golgi membrane (No1)
   H+ [Golgi membrane] + phosphatidyl-L-serine (1-18:1, 2-18:1) [Golgi membrane] + 0.0052083 prot_A0A0L8RJM9 [cytoplasm] => CO2 [Golgi membrane] + phosphatidylethanolamine (1-18:1, 2-18:1) [Golgi membrane]
   Genes: A0A0L8RJM9_SACEU

771. PS decarboxylase (1-16:0, 2-16:1), vacuolar membrane (No1)
   phosphatidyl-L-serine (1-16:0, 2-16:1) [vacuolar membrane] + H+ [vacuolar membrane] + 0.0052083 prot_A0A0L8RJM9 [cytoplasm] => CO2 [vacuolar membrane] + phosphatidylethanolamine (1-16:0, 2-16:1) [vacuolar membrane]
   Genes: A0A0L8RJM9_SACEU

772. PS decarboxylase (1-16:1, 2-16:1), vacuolar membrane (No1)
   H+ [vacuolar membrane] + phosphatidyl-L-serine (1-16:1, 2-16:1) [vacuolar membrane] + 0.0052083 prot_A0A0L8RJM9 [cytoplasm] => CO2 [vacuolar membrane] + phosphatidylethanolamine (1-16:1, 2-16:1) [vacuolar membrane]
   Genes: A0A0L8RJM9_SACEU

773. PS decarboxylase (1-18:0, 2-16:1), vacuolar membrane (No1)
   H+ [vacuolar membrane] + phosphatidyl-L-serine (1-18:0, 2-16:1) [vacuolar membrane] + 0.0052083 prot_A0A0L8RJM9 [cytoplasm] => CO2 [vacuolar membrane] + phosphatidylethanolamine (1-18:0, 2-16:1) [vacuolar membrane]
   Genes: A0A0L8RJM9_SACEU

774. PS decarboxylase (1-18:1, 2-16:1), vacuolar membrane (No1)
   H+ [vacuolar membrane] + phosphatidyl-L-serine (1-18:1, 2-16:1) [vacuolar membrane] + 0.0052083 prot_A0A0L8RJM9 [cytoplasm] => CO2 [vacuolar membrane] + phosphatidylethanolamine (1-18:1, 2-16:1) [vacuolar membrane]
   Genes: A0A0L8RJM9_SACEU

775. PS decarboxylase (1-16:0, 2-18:1), vacuolar membrane (No1)
   H+ [vacuolar membrane] + phosphatidyl-L-serine (1-16:0, 2-18:1) [vacuolar membrane] + 0.0052083 prot_A0A0L8RJM9 [cytoplasm] => CO2 [vacuolar membrane] + phosphatidylethanolamine (1-16:0, 2-18:1) [vacuolar membrane]
   Genes: A0A0L8RJM9_SACEU

776. PS decarboxylase (1-16:1, 2-18:1), vacuolar membrane (No1)
   H+ [vacuolar membrane] + phosphatidyl-L-serine (1-16:1, 2-18:1) [vacuolar membrane] + 0.0052083 prot_A0A0L8RJM9 [cytoplasm] => CO2 [vacuolar membrane] + phosphatidylethanolamine (1-16:1, 2-18:1) [vacuolar membrane]
   Genes: A0A0L8RJM9_SACEU

777. PS decarboxylase (1-18:0, 2-18:1), vacuolar membrane (No1)
   H+ [vacuolar membrane] + phosphatidyl-L-serine (1-18:0, 2-18:1) [vacuolar membrane] + 0.0052083 prot_A0A0L8RJM9 [cytoplasm] => CO2 [vacuolar membrane] + phosphatidylethanolamine (1-18:0, 2-18:1) [vacuolar membrane]
   Genes: A0A0L8RJM9_SACEU

778. PS decarboxylase (1-18:1, 2-18:1), vacuolar membrane (No1)
   H+ [vacuolar membrane] + phosphatidyl-L-serine (1-18:1, 2-18:1) [vacuolar membrane] + 0.0052083 prot_A0A0L8RJM9 [cytoplasm] => CO2 [vacuolar membrane] + phosphatidylethanolamine (1-18:1, 2-18:1) [vacuolar membrane]
   Genes: A0A0L8RJM9_SACEU

779. PC phospholipase D (1-16:0, 2-16:1), cell envelope (No1)
   phosphatidylcholine (1-16:0, 2-16:1) [cell envelope] + H2O [cell envelope] + 0.00029869 prot_A0A0L8RFW9 [cytoplasm] => choline [cell envelope] + H+ [cell envelope] + phosphatidate (1-16:0, 2-16:1) [cell envelope]
   Genes: A0A0L8RFW9_SACEU

780. PC phospholipase D (1-16:1, 2-16:1), cell envelope (No1)
   H2O [cell envelope] + phosphatidylcholine (1-16:1, 2-16:1) [cell envelope] + 0.00029869 prot_A0A0L8RFW9 [cytoplasm] => choline [cell envelope] + H+ [cell envelope] + phosphatidate (1-16:1, 2-16:1) [cell envelope]
   Genes: A0A0L8RFW9_SACEU

781. PC phospholipase D (1-18:0, 2-16:1), cell envelope (No1)
   H2O [cell envelope] + phosphatidylcholine (1-18:0, 2-16:1) [cell envelope] + 0.00029869 prot_A0A0L8RFW9 [cytoplasm] => choline [cell envelope] + H+ [cell envelope] + phosphatidate (1-18:0, 2-16:1) [cell envelope]
   Genes: A0A0L8RFW9_SACEU

782. PC phospholipase D (1-18:1, 2-16:1), cell envelope (No1)
   H2O [cell envelope] + phosphatidylcholine (1-18:1, 2-16:1) [cell envelope] + 0.00029869 prot_A0A0L8RFW9 [cytoplasm] => choline [cell envelope] + H+ [cell envelope] + phosphatidate (1-18:1, 2-16:1) [cell envelope]
   Genes: A0A0L8RFW9_SACEU

783. PC phospholipase D (1-16:0, 2-18:1), cell envelope (No1)
   H2O [cell envelope] + phosphatidylcholine (1-16:0, 2-18:1) [cell envelope] + 0.00029869 prot_A0A0L8RFW9 [cytoplasm] => choline [cell envelope] + H+ [cell envelope] + phosphatidate (1-16:0, 2-18:1) [cell envelope]
   Genes: A0A0L8RFW9_SACEU

784. PC phospholipase D (1-16:1, 2-18:1), cell envelope (No1)
   H2O [cell envelope] + phosphatidylcholine (1-16:1, 2-18:1) [cell envelope] + 0.00029869 prot_A0A0L8RFW9 [cytoplasm] => choline [cell envelope] + H+ [cell envelope] + phosphatidate (1-16:1, 2-18:1) [cell envelope]
   Genes: A0A0L8RFW9_SACEU

785. PC phospholipase D (1-18:0, 2-18:1), cell envelope (No1)
   H2O [cell envelope] + phosphatidylcholine (1-18:0, 2-18:1) [cell envelope] + 0.00029869 prot_A0A0L8RFW9 [cytoplasm] => choline [cell envelope] + H+ [cell envelope] + phosphatidate (1-18:0, 2-18:1) [cell envelope]
   Genes: A0A0L8RFW9_SACEU

786. PC phospholipase D (1-18:1, 2-18:1), cell envelope (No1)
   H2O [cell envelope] + phosphatidylcholine (1-18:1, 2-18:1) [cell envelope] + 0.00029869 prot_A0A0L8RFW9 [cytoplasm] => choline [cell envelope] + H+ [cell envelope] + phosphatidate (1-18:1, 2-18:1) [cell envelope]
   Genes: A0A0L8RFW9_SACEU

787. glycerol-3-phosphate dehydrogenase (fad), EC 1.1.5.3
   FAD + glycerol 3-phosphate => dihydroxyacetone phosphate + FADH2  (mitochondrion)
   Genes: A0A0L8RHW4_SACEU

788. glycerol-3-phosphate dehydrogenase (NAD) (arm)
   dihydroxyacetone phosphate + H+ + NADH => pmet_r_0492  (mitochondrion)
   Genes: A0A0L8RLD9_SACEU or A0A0L8RHT8_SACEU

789. glycerol-3-phosphate dehydrogenase (NAD) (No1)
   7.1225e-07 prot_A0A0L8RLD9 [cytoplasm] + pmet_r_0492 [mitochondrion] => glycerol 3-phosphate [mitochondrion] + NAD [mitochondrion]
   Genes: A0A0L8RLD9_SACEU

790. glycerol-3-phosphate dehydrogenase (NAD) (No2)
   7.1225e-07 prot_A0A0L8RHT8 [cytoplasm] + pmet_r_0492 [mitochondrion] => glycerol 3-phosphate [mitochondrion] + NAD [mitochondrion]
   Genes: A0A0L8RHT8_SACEU

791. isocitrate lyase, EC 4.1.3.1, 4.1.3.30
   isocitrate => glyoxylate + succinate  (cytoplasm)
   Genes: A0A0L8RLI1_SACEU

792. UDPglucose 4-epimerase, EC 5.1.3.2, 5.1.3.3
   UDP-D-glucose => UDP-D-galactose  (cytoplasm)
   Genes: A0A0L8RMS9_SACEU

793. UDPglucose 4-epimerase (reversible), EC 5.1.3.2, 5.1.3.3
   UDP-D-galactose => UDP-D-glucose  (cytoplasm)
   Genes: A0A0L8RMS9_SACEU

794. cis-prenyltransferase step 01 (No1)
   farnesyl diphosphate [lipid particle] + isopentenyl diphosphate [lipid particle] + 8.4175e-05 prot_A0A0L8RN06 [cytoplasm] => diphosphate [lipid particle] + geranylgeranyl diphosphate [lipid particle]
   Genes: A0A0L8RN06_SACEU

795. cis-prenyltransferase step 02 (No1)
   geranylgeranyl diphosphate [lipid particle] + isopentenyl diphosphate [lipid particle] + 0.00081699 prot_A0A0L8RN06 [cytoplasm] => diphosphate [lipid particle] + pentaprenyl diphosphate [lipid particle]
   Genes: A0A0L8RN06_SACEU

796. cis-prenyltransferase step 03 (No1)
   isopentenyl diphosphate [lipid particle] + pentaprenyl diphosphate [lipid particle] + 0.0075075 prot_A0A0L8RN06 [cytoplasm] => diphosphate [lipid particle] + hexaprenyl diphosphate [lipid particle]
   Genes: A0A0L8RN06_SACEU

797. cis-prenyltransferase step 04 (No1)
   hexaprenyl diphosphate [lipid particle] + isopentenyl diphosphate [lipid particle] + 0.0075075 prot_A0A0L8RN06 [cytoplasm] => diphosphate [lipid particle] + heptaprenyl diphosphate [lipid particle]
   Genes: A0A0L8RN06_SACEU

798. cis-prenyltransferase step 05 (No1)
   heptaprenyl diphosphate [lipid particle] + isopentenyl diphosphate [lipid particle] + 0.0075075 prot_A0A0L8RN06 [cytoplasm] => diphosphate [lipid particle] + octaprenyl diphosphate [lipid particle]
   Genes: A0A0L8RN06_SACEU

799. cis-prenyltransferase step 06 (No1)
   isopentenyl diphosphate [lipid particle] + octaprenyl diphosphate [lipid particle] + 0.0075075 prot_A0A0L8RN06 [cytoplasm] => diphosphate [lipid particle] + nonaprenyl diphosphate [lipid particle]
   Genes: A0A0L8RN06_SACEU

800. cis-prenyltransferase step 07 (No1)
   isopentenyl diphosphate [lipid particle] + nonaprenyl diphosphate [lipid particle] + 0.0075075 prot_A0A0L8RN06 [cytoplasm] => decaprenyl diphosphate [lipid particle] + diphosphate [lipid particle]
   Genes: A0A0L8RN06_SACEU

801. cis-prenyltransferase step 08 (No1)
   decaprenyl diphosphate [lipid particle] + isopentenyl diphosphate [lipid particle] + 0.0075075 prot_A0A0L8RN06 [cytoplasm] => diphosphate [lipid particle] + undecaprenyl diphosphate [lipid particle]
   Genes: A0A0L8RN06_SACEU

802. cis-prenyltransferase step 09 (No1)
   isopentenyl diphosphate [lipid particle] + undecaprenyl diphosphate [lipid particle] + 0.0075075 prot_A0A0L8RN06 [cytoplasm] => diphosphate [lipid particle] + dodecaprenyl diphosphate [lipid particle]
   Genes: A0A0L8RN06_SACEU

803. cis-prenyltransferase step 10 (No1)
   dodecaprenyl diphosphate [lipid particle] + isopentenyl diphosphate [lipid particle] + 0.0075075 prot_A0A0L8RN06 [cytoplasm] => diphosphate [lipid particle] + tridecaprenyl diphosphate [lipid particle]
   Genes: A0A0L8RN06_SACEU

804. cis-prenyltransferase step 11 (No1)
   isopentenyl diphosphate [lipid particle] + tridecaprenyl diphosphate [lipid particle] + 0.0075075 prot_A0A0L8RN06 [cytoplasm] => diphosphate [lipid particle] + tetradecaprenyl diphosphate [lipid particle]
   Genes: A0A0L8RN06_SACEU

805. cis-prenyltransferase step 12 (No1)
   isopentenyl diphosphate [lipid particle] + tetradecaprenyl diphosphate [lipid particle] + 0.0075075 prot_A0A0L8RN06 [cytoplasm] => diphosphate [lipid particle] + pentadecaprenyl diphosphate [lipid particle]
   Genes: A0A0L8RN06_SACEU

806. cis-prenyltransferase step 13 (No1)
   isopentenyl diphosphate [lipid particle] + pentadecaprenyl diphosphate [lipid particle] + 0.0075075 prot_A0A0L8RN06 [cytoplasm] => diphosphate [lipid particle] + hexadecaprenyl diphosphate [lipid particle]
   Genes: A0A0L8RN06_SACEU

807. cis-prenyltransferase step 14 (No1)
   hexadecaprenyl diphosphate [lipid particle] + isopentenyl diphosphate [lipid particle] + 0.0075075 prot_A0A0L8RN06 [cytoplasm] => diphosphate [lipid particle] + heptadecaprenyl diphosphate [lipid particle]
   Genes: A0A0L8RN06_SACEU

808. cis-prenyltransferase step 15 (No1)
   heptadecaprenyl diphosphate [lipid particle] + isopentenyl diphosphate [lipid particle] + 0.0075075 prot_A0A0L8RN06 [cytoplasm] => diphosphate [lipid particle] + octadecaprenyl diphosphate [lipid particle]
   Genes: A0A0L8RN06_SACEU

809. cis-prenyltransferase step 16 (No1)
   isopentenyl diphosphate [lipid particle] + octadecaprenyl diphosphate [lipid particle] + 0.0075075 prot_A0A0L8RN06 [cytoplasm] => diphosphate [lipid particle] + nonadecaprenyl diphosphate [lipid particle]
   Genes: A0A0L8RN06_SACEU

810. cis-prenyltransferase step 17 (No1)
   isopentenyl diphosphate [lipid particle] + nonadecaprenyl diphosphate [lipid particle] + 0.0075075 prot_A0A0L8RN06 [cytoplasm] => diphosphate [lipid particle] + icosaprenyl diphosphate [lipid particle]
   Genes: A0A0L8RN06_SACEU

811. cis-prenyltransferase step 18 (No1)
   icosaprenyl diphosphate [lipid particle] + isopentenyl diphosphate [lipid particle] + 0.0075075 prot_A0A0L8RN06 [cytoplasm] => diphosphate [lipid particle] + henicosaprenyl diphosphate [lipid particle]
   Genes: A0A0L8RN06_SACEU

812. cis-prenyltransferase step 19 (No1)
   henicosaprenyl diphosphate [lipid particle] + isopentenyl diphosphate [lipid particle] + 0.0075075 prot_A0A0L8RN06 [cytoplasm] => diphosphate [lipid particle] + docosaprenyl diphosphate [lipid particle]
   Genes: A0A0L8RN06_SACEU

813. cis-prenyltransferase step 15 (reversible) (No1)
   diphosphate [lipid particle] + octadecaprenyl diphosphate [lipid particle] + 8.4175e-05 prot_A0A0L8RN06 [cytoplasm] => heptadecaprenyl diphosphate [lipid particle] + isopentenyl diphosphate [lipid particle]
   Genes: A0A0L8RN06_SACEU

814. cis-prenyltransferase step 14 (reversible) (No1)
   diphosphate [lipid particle] + heptadecaprenyl diphosphate [lipid particle] + 8.4175e-05 prot_A0A0L8RN06 [cytoplasm] => hexadecaprenyl diphosphate [lipid particle] + isopentenyl diphosphate [lipid particle]
   Genes: A0A0L8RN06_SACEU

815. citrate to cis-aconitate(3-), cytoplasmic (arm)
   citrate => pmet_r_0303  (cytoplasm)
   Genes: A0A0L8REX6_SACEU or A0A0L8RGC2_SACEU

816. citrate to cis-aconitate(3-), cytoplasmic (No1)
   1.382e-10 prot_A0A0L8REX6 + pmet_r_0303 => cis-aconitate + H2O  (cytoplasm)
   Genes: A0A0L8REX6_SACEU

817. cis-aconitate(3-) to isocitrate (arm)
   cis-aconitate + H2O => pmet_r_2305  (cytoplasm)
   Genes: A0A0L8REX6_SACEU or A0A0L8RGC2_SACEU

818. cis-aconitate(3-) to isocitrate (No1)
   1.382e-10 prot_A0A0L8REX6 + pmet_r_2305 => isocitrate  (cytoplasm)
   Genes: A0A0L8REX6_SACEU

819. cis-aconitate(3-) to isocitrate (reversible) (arm)
   isocitrate => pmet_r_2305_REV  (cytoplasm)
   Genes: A0A0L8REX6_SACEU or A0A0L8RGC2_SACEU

820. cis-aconitate(3-) to isocitrate (reversible) (No1)
   1.382e-10 prot_A0A0L8REX6 + pmet_r_2305_REV => cis-aconitate + H2O  (cytoplasm)
   Genes: A0A0L8REX6_SACEU

821. citrate to cis-aconitate(3-), cytoplasmic (reversible) (arm)
   cis-aconitate + H2O => pmet_r_0303_REV  (cytoplasm)
   Genes: A0A0L8REX6_SACEU or A0A0L8RGC2_SACEU

822. citrate to cis-aconitate(3-), cytoplasmic (reversible) (No1)
   1.382e-10 prot_A0A0L8REX6 + pmet_r_0303_REV => citrate  (cytoplasm)
   Genes: A0A0L8REX6_SACEU

823. citrate to cis-aconitate(3-), cytoplasmic (reversible) (No2)
   1.382e-10 prot_A0A0L8RGC2 + pmet_r_0303_REV => citrate  (cytoplasm)
   Genes: A0A0L8RGC2_SACEU

824. cis-aconitate(3-) to isocitrate (reversible) (No2)
   1.382e-10 prot_A0A0L8RGC2 + pmet_r_2305_REV => cis-aconitate + H2O  (cytoplasm)
   Genes: A0A0L8RGC2_SACEU

825. cis-aconitate(3-) to isocitrate (No2)
   1.382e-10 prot_A0A0L8RGC2 + pmet_r_2305 => isocitrate  (cytoplasm)
   Genes: A0A0L8RGC2_SACEU

826. citrate to cis-aconitate(3-), cytoplasmic (No2)
   1.382e-10 prot_A0A0L8RGC2 + pmet_r_0303 => cis-aconitate + H2O  (cytoplasm)
   Genes: A0A0L8RGC2_SACEU

827. itaconate-CoA ligase (ADP-forming) (No1)
   ATP [mitochondrion] + CoA [mitochondrion] + itaconate [mitochondrion] + 4.7241e-06 prot_A0A0L8RB35 [cytoplasm] + 4.7241e-06 prot_A0A0L8RJX1 [cytoplasm] => ADP [mitochondrion] + itaconyl-CoA [mitochondrion] + phosphate [mitochondrion]
   Genes: A0A0L8RJX1_SACEU and A0A0L8RB35_SACEU

828. itaconate-CoA ligase (ADP-forming) (reversible) (No1)
   ADP [mitochondrion] + itaconyl-CoA [mitochondrion] + phosphate [mitochondrion] + 1.2626e-05 prot_A0A0L8RB35 [cytoplasm] + 1.2626e-05 prot_A0A0L8RJX1 [cytoplasm] => ATP [mitochondrion] + CoA [mitochondrion] + itaconate [mitochondrion]
   Genes: A0A0L8RJX1_SACEU and A0A0L8RB35_SACEU

829. nucleoside diphosphate kinase (No1)
   ATP + dIDP + 1.3323e-07 prot_A0A0L8RFN4 => ADP + dITP  (cytoplasm)
   Genes: A0A0L8RFN4_SACEU

830. nucleoside diphosphate kinase (reversible) (No1)
   ADP + dITP + 2.0886e-05 prot_A0A0L8RFN4 => ATP + dIDP  (cytoplasm)
   Genes: A0A0L8RFN4_SACEU

831. nucleoside diphosphate kinase (No1)
   ATP + dUDP + 1.3323e-07 prot_A0A0L8RFN4 => ADP + dUTP  (cytoplasm)
   Genes: A0A0L8RFN4_SACEU

832. nucleoside diphosphate kinase (reversible) (No1)
   ADP + dUTP + 2.0886e-05 prot_A0A0L8RFN4 => ATP + dUDP  (cytoplasm)
   Genes: A0A0L8RFN4_SACEU

833. guanosine phosphorylase (No1)
   guanosine [mitochondrion] + phosphate [mitochondrion] + 4.7081e-06 prot_A0A0L8REN9 [cytoplasm] => alpha-D-ribose 1-phosphate(2-) [mitochondrion] + guanine [mitochondrion]
   Genes: A0A0L8REN9_SACEU

834. guanosine phosphorylase (reversible) (No1)
   alpha-D-ribose 1-phosphate(2-) [mitochondrion] + guanine [mitochondrion] + 1.7581e-06 prot_A0A0L8REN9 [cytoplasm] => guanosine [mitochondrion] + phosphate [mitochondrion]
   Genes: A0A0L8REN9_SACEU

835. CDP-diacylglycerol synthase (1-16:0, 2-16:1), mitochondrial membrane (No1)
   phosphatidate (1-16:0, 2-16:1) [mitochondrial membrane] + CTP [mitochondrial membrane] + H+ [mitochondrial membrane] + 3.1141e-05 prot_A0A0L8RNI6 [cytoplasm] => diphosphate [mitochondrial membrane] + CDP-diacylglycerol (1-16:0, 2-16:1) [mitochondrial membrane]
   Genes: A0A0L8RNI6_SACEU

836. CDP-diacylglycerol synthase (1-16:0, 2-16:1), mitochondrial membrane (reversible) (No1)
   diphosphate [mitochondrial membrane] + CDP-diacylglycerol (1-16:0, 2-16:1) [mitochondrial membrane] + 3.1141e-05 prot_A0A0L8RNI6 [cytoplasm] => phosphatidate (1-16:0, 2-16:1) [mitochondrial membrane] + CTP [mitochondrial membrane] + H+ [mitochondrial membrane]
   Genes: A0A0L8RNI6_SACEU

837. CDP-diacylglycerol synthase (1-16:1, 2-16:1), mitochondrial membrane (No1)
   CTP [mitochondrial membrane] + H+ [mitochondrial membrane] + phosphatidate (1-16:1, 2-16:1) [mitochondrial membrane] + 3.1141e-05 prot_A0A0L8RNI6 [cytoplasm] => diphosphate [mitochondrial membrane] + CDP-diacylglycerol (1-16:1, 2-16:1) [mitochondrial membrane]
   Genes: A0A0L8RNI6_SACEU

838. CDP-diacylglycerol synthase (1-16:1, 2-16:1), mitochondrial membrane (reversible) (No1)
   diphosphate [mitochondrial membrane] + CDP-diacylglycerol (1-16:1, 2-16:1) [mitochondrial membrane] + 3.1141e-05 prot_A0A0L8RNI6 [cytoplasm] => CTP [mitochondrial membrane] + H+ [mitochondrial membrane] + phosphatidate (1-16:1, 2-16:1) [mitochondrial membrane]
   Genes: A0A0L8RNI6_SACEU

839. CDP-diacylglycerol synthase (1-18:0, 2-16:1), mitochondrial membrane (No1)
   CTP [mitochondrial membrane] + H+ [mitochondrial membrane] + phosphatidate (1-18:0, 2-16:1) [mitochondrial membrane] + 3.1141e-05 prot_A0A0L8RNI6 [cytoplasm] => diphosphate [mitochondrial membrane] + CDP-diacylglycerol (1-18:0, 2-16:1) [mitochondrial membrane]
   Genes: A0A0L8RNI6_SACEU

840. CDP-diacylglycerol synthase (1-18:0, 2-16:1), mitochondrial membrane (reversible) (No1)
   diphosphate [mitochondrial membrane] + CDP-diacylglycerol (1-18:0, 2-16:1) [mitochondrial membrane] + 3.1141e-05 prot_A0A0L8RNI6 [cytoplasm] => CTP [mitochondrial membrane] + H+ [mitochondrial membrane] + phosphatidate (1-18:0, 2-16:1) [mitochondrial membrane]
   Genes: A0A0L8RNI6_SACEU

841. CDP-diacylglycerol synthase (1-18:1, 2-16:1), mitochondrial membrane (No1)
   CTP [mitochondrial membrane] + H+ [mitochondrial membrane] + phosphatidate (1-18:1, 2-16:1) [mitochondrial membrane] + 3.1141e-05 prot_A0A0L8RNI6 [cytoplasm] => diphosphate [mitochondrial membrane] + CDP-diacylglycerol (1-18:1, 2-16:1) [mitochondrial membrane]
   Genes: A0A0L8RNI6_SACEU

842. CDP-diacylglycerol synthase (1-18:1, 2-16:1), mitochondrial membrane (reversible) (No1)
   diphosphate [mitochondrial membrane] + CDP-diacylglycerol (1-18:1, 2-16:1) [mitochondrial membrane] + 3.1141e-05 prot_A0A0L8RNI6 [cytoplasm] => CTP [mitochondrial membrane] + H+ [mitochondrial membrane] + phosphatidate (1-18:1, 2-16:1) [mitochondrial membrane]
   Genes: A0A0L8RNI6_SACEU

843. CDP-diacylglycerol synthase (1-16:0, 2-18:1), mitochondrial membrane (No1)
   CTP [mitochondrial membrane] + H+ [mitochondrial membrane] + phosphatidate (1-16:0, 2-18:1) [mitochondrial membrane] + 3.1141e-05 prot_A0A0L8RNI6 [cytoplasm] => diphosphate [mitochondrial membrane] + CDP-diacylglycerol (1-16:0, 2-18:1) [mitochondrial membrane]
   Genes: A0A0L8RNI6_SACEU

844. CDP-diacylglycerol synthase (1-16:0, 2-18:1), mitochondrial membrane (reversible) (No1)
   diphosphate [mitochondrial membrane] + CDP-diacylglycerol (1-16:0, 2-18:1) [mitochondrial membrane] + 3.1141e-05 prot_A0A0L8RNI6 [cytoplasm] => CTP [mitochondrial membrane] + H+ [mitochondrial membrane] + phosphatidate (1-16:0, 2-18:1) [mitochondrial membrane]
   Genes: A0A0L8RNI6_SACEU

845. CDP-diacylglycerol synthase (1-16:1, 2-18:1), mitochondrial membrane (No1)
   CTP [mitochondrial membrane] + H+ [mitochondrial membrane] + phosphatidate (1-16:1, 2-18:1) [mitochondrial membrane] + 3.1141e-05 prot_A0A0L8RNI6 [cytoplasm] => diphosphate [mitochondrial membrane] + CDP-diacylglycerol (1-16:1, 2-18:1) [mitochondrial membrane]
   Genes: A0A0L8RNI6_SACEU

846. CDP-diacylglycerol synthase (1-16:1, 2-18:1), mitochondrial membrane (reversible) (No1)
   diphosphate [mitochondrial membrane] + CDP-diacylglycerol (1-16:1, 2-18:1) [mitochondrial membrane] + 3.1141e-05 prot_A0A0L8RNI6 [cytoplasm] => CTP [mitochondrial membrane] + H+ [mitochondrial membrane] + phosphatidate (1-16:1, 2-18:1) [mitochondrial membrane]
   Genes: A0A0L8RNI6_SACEU